UMP biosynthesis via de novo pathway in Craterilacuibacter sinensis

Class: Pyrimidine metabolism. Proteins placed by automatic annotation (unreviewed entries).

Sub-pathway: (S)-dihydroorotate from bicarbonate
Step 1 of 3: carbamoyl-phosphate synthase (glutamine-hydrolyzing) (EC 6.3.5.5); glutaminase (EC 3.5.1.2). Genes: carA (GQF02_11365, A0A845BTT4)
  hydrogencarbonate + L-glutamine + 2 ATP + H2O = carbamoyl phosphate + L-glutamate + 2 ADP + phosphate + 2 H(+) [RHEA:18633]
  L-glutamine + H2O = L-glutamate + NH4(+) [RHEA:15889]
Step 1 of 3: carbamoyl-phosphate synthase (glutamine-hydrolyzing) (EC 6.3.5.5); carbamoyl-phosphate synthase (ammonia) (EC 6.3.4.16). Genes: carB (GQF02_11355, A0A845BQQ7)
  hydrogencarbonate + L-glutamine + 2 ATP + H2O = carbamoyl phosphate + L-glutamate + 2 ADP + phosphate + 2 H(+) [RHEA:18633]
  hydrogencarbonate + NH4(+) + 2 ATP = carbamoyl phosphate + 2 ADP + phosphate + 2 H(+) [RHEA:18029]
Step 2 of 3: aspartate carbamoyltransferase (EC 2.1.3.2). Genes: pyrB (GQF02_02755, A0A845BKT5)
  carbamoyl phosphate + L-aspartate = N-carbamoyl-L-aspartate + phosphate + H(+) [RHEA:20013]
Step 3 of 3: dihydroorotase (EC 3.5.2.3). Genes: pyrC (GQF02_05765, A0A845BM52)
  (S)-dihydroorotate + H2O = N-carbamoyl-L-aspartate + H(+) [RHEA:24296]

Sub-pathway: orotate from (S)-dihydroorotate (quinone route)
Step 1 of 1: dihydroorotate dehydrogenase (quinone) (EC 1.3.5.2). Genes: pyrD (GQF02_05110, A0A845BJH5)
  (S)-dihydroorotate + a quinone = orotate + a quinol [RHEA:30187]

Sub-pathway: UMP from orotate
Step 1 of 2: orotate phosphoribosyltransferase (EC 2.4.2.10). Genes: pyrE (GQF02_06125, A0A845BJY9)
  orotidine 5'-phosphate + diphosphate = orotate + 5-phospho-alpha-D-ribose 1-diphosphate [RHEA:10380]
Step 2 of 2: orotidine-5'-phosphate decarboxylase (EC 4.1.1.23). Genes: pyrF (GQF02_01080, A0A845BHI2)
  orotidine 5'-phosphate + H(+) = UMP + CO2 [RHEA:11596]

Not placed at a step:
Member: dihydroorotate oxidase (fumarate) (EC 1.3.98.1). Genes: pyrD (GQF02_01940, A0A845BHG2)
  (S)-dihydroorotate + fumarate = orotate + succinate [RHEA:30059]
  (S)-dihydroorotate + A = orotate + AH2 [RHEA:18073]
